# Cell wall organisation > hemicellulose > heteromannan > biosynthesis > mannan synthase activities

Organism: Selaginella moellendorffii
Source: MapMan bin assignment (PLAZA 5.0)

Cell wall organisation > hemicellulose > heteromannan > biosynthesis > mannan synthase activities > mannan synthase (CSLA) (1):
SMO358G0133

Cell wall organisation > hemicellulose > heteromannan > biosynthesis > mannan synthase activities > mannan synthase (CSLD) (3):
- SMO347G0517
- SMO351G0266
- SMO356G0185

Identifier: 21.2.3.1.1
Parent bin: Cell wall organisation > hemicellulose > heteromannan > biosynthesis
Child terms with annotated genes: Cell wall organisation > hemicellulose > heteromannan > biosynthesis > mannan synthase activities > mannan synthase (CSLA) (1); Cell wall organisation > hemicellulose > heteromannan > biosynthesis > mannan synthase activities > mannan synthase (CSLD) (3)
